A KEGG organism pathway
Organism: Paramicrobacterium salitolerans CJ85
Derived from the reference map by orthology, which does not show that the pathway is active here.
Only part of this genome's gene assignments is listed here.

Reactions:
  Enzyme N6-(dihydrolipoyl)lysine <=> Enzyme N6-(lipoyl)lysine. Enzyme N6-(dihydrolipoyl)lysine + NAD+ <=> Enzyme N6-(lipoyl)lysine + NADH + H+ (R07618, EC 1.8.1.4). Catalysed by dihydrolipoyl dehydrogenase: lpdA (ACSAGD_06950).
  Succinyl-CoA <=> Succinate. ATP + Succinate + CoA <=> ADP + Orthophosphate + Succinyl-CoA (R00405, EC 6.2.1.5). Catalysed by succinyl-CoA synthetase alpha subunit: sucD (ACSAGD_02920); succinyl-CoA synthetase beta subunit: sucC (ACSAGD_02915).

Name of this pathway: Citrate cycle (TCA cycle) - Paramicrobacterium salitolerans CJ85
KEGG pathway psae00020
Class: Metabolism > Carbohydrate metabolism

The citrate cycle (TCA cycle, Krebs cycle) is an important aerobic pathway for the final steps of the oxidation of carbohydrates and fatty acids. The cycle starts with acetyl-CoA, the activated form of acetate, derived from glycolysis and pyruvate oxidation for carbohydrates and from beta oxidation of fatty acids. The two-carbon acetyl group in acetyl-CoA is transferred to the four-carbon compound of oxaloacetate to form the six-carbon compound of citrate. In a series of reactions two carbons in citrate are oxidized to CO2 and the reaction pathway supplies NADH for use in the oxidative phosphorylation and other metabolic processes. The pathway also supplies important precursor metabolites including 2-oxoglutarate. At the end of the cycle the remaining four-carbon part is transformed back to oxaloacetate. According to the genome sequence data, many organisms seem to lack genes for the full cycle, but contain genes for specific segments.
